Organism: Rattus norvegicus (translated from human by orthology)
Modification: phosphorylation
Evidence: text mining, prediction, high-throughput screens or automatic expansion of pathway diagrams; not curated as such by hand; the effect may be indirect

Proteins and sites reported downstream:
1. Fgfr1: Tyr560 [Reactome]; Tyr561 [Reactome]; Tyr637 [Reactome]; Tyr673 [Reactome]; Tyr683 [Reactome]

Upstream protein: Fgf20
Protein name: Fibroblast growth factor 20